Organism: Caenorhabditis elegans

Inferred computationally, by protein orthology, from the curated human pathway; names of forms and residue numbers follow that pathway's proteins.

Steps:

Step 1: Neurofascin and NrCAM heterodimerization
Equation: Homologues of NFASC + Homologues of NRCAM → NFASC:NRCAM
Location: plasma membrane
Where:
  Homologues of NFASC = any of sax-3, sax-7
  Homologues of NRCAM = any of sax-3, sax-7
  NFASC:NRCAM = complex of Homologues of NFASC, Homologues of NRCAM
References, PMID: 8922386

Genes (2): sax-3, sax-7

Name of the pathway: Neurofascin interactions
Reactome R-CEL-447043

Parent pathway: L1CAM interactions

References, PMID: 19356150, 10662501